Path2Models BMID000000140873: Novobiocin biosynthesis
Organism: Hamiltonella defensa subsp. Acyrthosiphon pisum (strain 5AT)
1 reaction and 1 gene.
The model assigns no subsystems; reactions are grouped by the KEGG pathway of their KEGG reaction, so a group may be only a fragment of its pathway. Arrows are two-way because the pipeline did not curate directions.

- 2-oxoglutarate + L-tyrosine zwitterion <=> 3-(4-hydroxyphenyl)pyruvate + L-glutamate in the intracellular. L-tyrosine:2-oxoglutarate aminotransferase (EC 2.6.1.1, 2.6.1.5, 2.6.1.57, 2.6.1.9), encoded by HDEF_RS00625.